# Polyamine metabolism > cadaverine biosynthesis

Organism: Marchantia polymorpha
Source: MapMan bin assignment (MapMan store resource 538)

Polyamine metabolism > cadaverine biosynthesis > lysine decarboxylase (1):
mapoly0055s0075

Identifier: 8.3
Parent bin: Polyamine metabolism
Child terms with annotated genes: Polyamine metabolism > cadaverine biosynthesis > lysine decarboxylase (1)
